# External stimuli response > pathogen > effector-triggered immunity (ETI) network > RIN4-RPM1 immune signalling

Organism: Anthoceros agrestis
Source: MapMan bin assignment (PLAZA 5.0)

External stimuli response > pathogen > effector-triggered immunity (ETI) network > RIN4-RPM1 immune signalling > RIN4-regulatory factor (GCN4) (1):
AagrBONN_evm.TU.Sc2ySwM_117.1348

Identifier: 26.9.2.2
Parent bin: External stimuli response > pathogen > effector-triggered immunity (ETI) network
Child terms with annotated genes: External stimuli response > pathogen > effector-triggered immunity (ETI) network > RIN4-RPM1 immune signalling > RIN4-regulatory factor (GCN4) (1)
